Glyoxylate and dicarboxylate metabolism in unclassified Clostridiales 5 (metagenomic species pangenome msp_0311)
Subsystem of Gut microbiome atlas model msp_0311, a genome-scale metabolic model of unclassified Clostridiales 5 (metagenomic species pangenome msp_0311). It holds 8 reactions.
The model file names no subsystems; reactions are grouped by the subsystem or pathway that their identifiers have in BiGG, VMH, KEGG or MetaCyc, so a group may be only a fragment of its pathway.

1. Formate:NAD+ oxidoreductase (rxn00371), EC 1.2.1.2
   NAD + Formate => NADH + CO2  (cytosol)

2. glycine synthase (rxn00908), EC 2.1.2.10
   NAD + Glycine + Tetrahydrofolate <=> NADH + CO2 + NH3 + 5-10-Methylenetetrahydrofolate  (cytosol)

3. 2-Phosphoglycolate phosphohydrolase (rxn00980), EC 3.1.3.18
   H2O + 2-Phosphoglycolate => Phosphate + H+ + Glycolate  (cytosol)

4. (S)-2-Hydroxy-acid:oxygen 2-oxidoreductase (rxn00333), EC 1.1.3.15
   O2 + Glycolate => H2O2 + Glyoxalate  (cytosol)

5. Glycolate:NAD+ oxidoreductase (rxn00512), EC 1.1.1.26, 1.1.1.29
   NADH + Glyoxalate + H+ => NAD + Glycolate  (cytosol)

6. Glycol:NAD+ oxidoreductase (rxn01305), EC 1.1.1.77
   NAD + 1,2-Ethanediol <=> NADH + H+ + Glycolaldehyde  (cytosol)

7. glycolaldehyde:NAD+ oxidoreductase (rxn00979), EC 1.2.1.21
   H2O + NAD + Glycolaldehyde => NADH + 2 H+ + Glycolate  (cytosol)

8. (R)-3-Hydroxybutanoyl-CoA:NADP+ oxidoreductase (rxn01453), EC 1.1.1.36
   NADPH + H+ + Acetoacetyl-CoA => NADP + (R)-3-Hydroxybutanoyl-CoA  (cytosol)